Neuroactive ligand-receptor interaction - Vidua macroura (Pin-tailed whydah)
KEGG pathway vmc04080
Organism: Vidua macroura (Pin-tailed whydah) (Eukaryotes > Animals > Birds > Passeriformes)
The steps and any description are KEGG's general ones. This genome's genes are matched to them by orthology.
Only part of this genome's gene assignments is listed here.
Class: Environmental Information Processing > Signaling molecules and interaction

[Interactions and regulation (reference wiring, genes placed by orthology)]
* Acetylcholine activates CHRM2/CHRM3/CHRM5.
* L-Adrenaline/L-Noradrenaline activates ADRA1A group (ADRA1A, ADRA1B, ADRA1D, ADRA2A, ADRA2C, ADRB1).
* Dopamine activates DRD1 group (DRD1, DRD2, DRD3, DRD4).
* F2 activates F2R/F2RL2/F2RL3.
* 128806343 [AVP] activates AVPR1A/AVPR1B.
* Anandamide/2-Arachidonoylglycerol activates CNR1.
* 2-Acetyl-1-alkyl-sn-glycero-3-phosphocholine activates PTAFR.
* CRH activates CRHR2.
* 128809689 [LYPD6] activates CHRNA1 group (CHRNA1, CHRNA2, CHRNA3, CHRNA4, CHRNA5, CHRNA10, CHRNB2, CHRNB3, CHRNB4, CHRND, CHRNG, 128821792 [CHRNA6]).
* N-Acetylaspartylglutamate activates GRIN1 group (GRIN1, GRIN2A, GRIN2C, GRIN3B, 128803015 [GRIN2D]).
* 4-Aminobutanoate activates GABRA5 group (GABRA5, GABRA2, GABRA4, GABRA3, GABRA6, GABRA1, GABRB3, GABRB1, GABRB2, GABRD, GABRG3, GABRG1, GABRG2, GABRP, 128810674 [GABRP], 128814355 [GABRQ]).
* Acetylcholine activates CHRNA1 group.
* Serotonin activates HTR1F group (HTR1F, HTR1B, HTR1E, HTR1D, HTR1A, HTR2A, HTR2B, HTR2C, HTR5A, HTR6, HTR7, 128809914 [HTR5], 128806337 [HTR7]).
* Histamine activates HRH1/HRH2/128806855 [HRH2].
* 128817928 [PRH] activates PRLHR/128808635 [PRLHR].
* GCG activates GLP2R.
* ATP/UTP/ADP activates P2RX3/P2RX5/P2RX6.
* L-Glutamate activates GRIA1 group (GRIA1, GRIA2, GRIA3, GRIA4, GRIK2, GRIK3, GRIK4, GRID2, GRIN1, GRIN2A, GRIN2C, GRIN3B, 128803323 [GRIK1], 128803015 [GRIN2D]).
* L-Aspartate activates GRIA1 group.
* L-Cysteate activates GRIA1 group.
* L-Homocysteic acid activates GRIA1 group.
* APLN activates APLNR.
* NPY activates NPY1R/NPY5R.
* CGA activates FSHR.
* CGA activates LHCGR.
* Melatonin activates MTNR1A/GPR50/MTNR1B.
* 1-Acyl-sn-glycerol 3-phosphate activates LPAR4/LPAR1.
* Glycine activates GLRA1/GLRA2/GLRA3.
* beta-Alanine activates GLRA1/GLRA2/GLRA3.
* Taurine activates GLRA1/GLRA2/GLRA3.
* N-Arachidonyldopamine activates TRPV1.
* NMB activates NMBR/GRPR.
* C3 activates C3AR1.
* Bombesin activates NMBR/GRPR.
* PDYN activates OPRD1/OPRK1/OPRM1.
* Morphine activates OPRD1/OPRK1/OPRM1.
* Endomorphin-1/Endomorphin-2 activates OPRD1/OPRK1/OPRM1.
* Prostaglandin D2 activates PTGDR.
* Prostaglandin E2 activates PTGER2/PTGER4.
* Sphingosine 1-phosphate/Sphinganine 1-phosphate activates S1PR1/S1PR2/S1PR4.
* VIP activates VIPR1/128817869 [VIPR1].
* N-Oleoyldopamine activates TRPV1.
* Anandamide activates TRPV1.
* Palmitoylethanolamide activates TRPV1.
* CCK activates CCKAR.
* SST activates SSTR2 group (SSTR2, SSTR3, SSTR4, SSTR5).
* Prostaglandin F2alpha activates PTGFR.
* Thromboxane A2 activates TBXA2R.
* L-Glutamate/L-Aspartate/L-Cysteate activates GRM2 group (GRM2, GRM3, GRM4, GRM5, GRM7, 128821019 [GRM6]).
* 128819893 [GH] activates GHR.
* Cortisol activates NR3C1.
* Triiodothyronine/Thyroxine activates THRB.
* TAC1 activates TACR1.
* Adenosine activates ADORA1/ADORA2A/ADORA2B.
* ATP/UTP/ADP activates P2RY2 group (P2RY2, P2RY1, P2RY4, LPAR6, LPAR4, 128808106 [P2RY1], 128814321 [P2RY10]).
* Leukotriene C4/Leukotriene D4/Leukotriene E4 activates CYSLTR1/CYSLTR2.
* 4-Aminobutanoate activates GABBR2/GPR156.
* LEP activates LEPR.
* PRL/128807617 [PRL] activates PRLR.
* Progesterone activates PGRMC2/PGRMC1.
* Progesterone activates PGRMC2/PGRMC1.

[Genes]
* F2 (128808500): coagulation factor II (thrombin) [K01313; EC 3.4.21.5]
* F2R (128821836): coagulation factor II (thrombin) receptor [K03914]
* BDKRB2 (128808904): bradykinin receptor B2 [K03916]
* C3 (128821323): complement component 3 [K03990]
* C3AR1 (128803212): C3a anaphylatoxin chemotactic receptor [K04009]
* CHRM2 (128807675): muscarinic acetylcholine receptor M2 [K04130]
* CHRM3 (128805761): muscarinic acetylcholine receptor M3 [K04131]
* CHRM5 (128809062): muscarinic acetylcholine receptor M5 [K04133]
* ADRA1A (128820092): adrenergic receptor alpha-1A [K04135]
* ADRA1B (128815116): adrenergic receptor alpha-1B [K04136]
* ADRA1D (128806929): adrenergic receptor alpha-1D [K04137]
* ADRA2A (128811094): adrenergic receptor alpha-2A [K04138]
* ADRA2C (128806870): adrenergic receptor alpha-2C [K04140]
* ADRB1 (128810979): adrenergic receptor beta-1 [K04141]
* DRD1 (128815003): dopamine receptor D1 [K04144]
* DRD2 (128818041): dopamine receptor D2 [K04145]
* DRD3 (128803398): dopamine receptor D3 [K04146]
* DRD4 (128809328): dopamine receptor D4 [K04147]
* HRH1 (128813762): histamine receptor H1 [K04149]
* 128806855: histamine receptor H2 [K04150]
* HRH2 (128814721): histamine receptor H2 [K04150]
* HTR1F (128804254): 5-hydroxytryptamine receptor 1 [K04153]
* HTR1B (128805624): 5-hydroxytryptamine receptor 1 [K04153]
* HTR1E (128805848): 5-hydroxytryptamine receptor 1 [K04153]
* HTR1D (128818969): 5-hydroxytryptamine receptor 1 [K04153]
* HTR1A (128821951): 5-hydroxytryptamine receptor 1 [K04153]
* HTR2A (128804019): 5-hydroxytryptamine receptor 2 [K04157]
* HTR2B (128812014): 5-hydroxytryptamine receptor 2 [K04157]
* HTR2C (128814476): 5-hydroxytryptamine receptor 2 [K04157]
* 128809914: 5-hydroxytryptamine receptor 5 [K04161]
* HTR5A (128814759): 5-hydroxytryptamine receptor 5 [K04161]
* HTR6 (128818274): 5-hydroxytryptamine receptor 6 [K04162]
* 128806337: 5-hydroxytryptamine receptor 7 [K04163]
* HTR7 (128810709): 5-hydroxytryptamine receptor 7 [K04163]
* AGTR1 (128812350): angiotensin II receptor type 1 [K04166]
* AGTR2 (128814214): angiotensin II receptor type 2 [K04167]
* NMBR (128805337): neuromedin B receptor [K04168]
* GRPR (128803728): gastrin-releasing peptide receptor [K04169]
* APLNR (128808505): apelin receptor [K04174]
* CCKAR (128806439): cholecystokinin A receptor [K04194]
* EDNRA (128806319): endothelin receptor type A [K04197]
* MC2R (128811913): melanocortin 2 receptor [K04200]
* MC4R (128809176): melanocortin 4 receptor [K04202]
* NPY1R (128806244): neuropeptide Y receptor type 1 [K04204]
* NPY5R (128806409): neuropeptide Y receptor type 5 [K04207]
* NTSR1 (128816037): neurotensin receptor 1 [K04211]
* OPRD1 (128819080): delta-type opioid receptor [K04213]
* OPRK1 (128807679): kappa-type opioid receptor [K04214]
* OPRM1 (128805569): mu-type opioid receptor [K04215]
* SSTR2 (128816935): somatostatin receptor 2 [K04218]
* SSTR3 (128807579): somatostatin receptor 3 [K04219]
* SSTR4 (128804658): somatostatin receptor 4 [K04220]
* SSTR5 (128815374): somatostatin receptor 5 [K04221]
* TACR1 (128820205): tachykinin receptor 1 [K04222]
* AVPR1A (128807636): arginine vasopressin receptor 1A [K04226]
* AVPR1B (128818744): arginine vasopressin receptor 1B [K04227]
* OXTR (128813927): oxytocin receptor [K04229]
* F2RL2 (128821746): coagulation factor II (thrombin) receptor-like 2 [K04235]
* F2RL3 (128819267): coagulation factor II (thrombin) receptor-like 3 [K04236]
* HCRTR2 (128805501): hypocretin (orexin) receptor 2 [K04239]
* UTS2R (128816648): urotensin 2 receptor [K04241]
* 128816814: urotensin 2 receptor [K04241]
* FSHR (128804973): follicle stimulating hormone receptor [K04247]
* LHCGR (128805000): lutropin-choriogonadotropic hormone receptor [K04248]
* PTGER2 (128808912): prostaglandin E receptor 2 [K04259]
* PTGER4 (128821859): prostaglandin E receptor 4 [K04261]
* PTGFR (128811811): prostaglandin F receptor [K04262]
* TBXA2R (128819506): thromboxane A2 receptor [K04264]
* ADORA1 (128818658): adenosine receptor A1 [K04265]
* ADORA2A (128816144): adenosine receptor A2a [K04266]
* ADORA2B (128817179): adenosine receptor A2b [K04267]
* P2RY2 (128804134): P2Y purinoceptor 2 [K04269]
* 128808106: P2Y purinoceptor 1 [K04270]
* P2RY1 (128812161): P2Y purinoceptor 1 [K04270]
* P2RY4 (128814623): P2Y purinoceptor 4 [K04271]
* LPAR6 (128820674): lysophosphatidic acid receptor 6 [K04273]
* 128814321: P2Y purinoceptor 10 [K04274]
* LPAR4 (128814322): lysophosphatidic acid receptor 4 [K04275]
* CNR1 (128805373): cannabinoid receptor 1 [K04277]
* PTAFR (128818894): platelet-activating factor receptor [K04279]
* 128813442: gonadotropin-releasing hormone II receptor-like [K04280]
* TRHR (128809340): thyrotropin-releasing hormone receptor [K04282]
* 128816069: thyrotropin-releasing hormone receptor [K04282]
* GHSR (128812133): growth hormone secretagogue receptor [K04284]
* MTNR1A (128806330): melatonin receptor type 1A [K04285]
* GPR50 (128814542): melatonin receptor type 1A [K04285]
* MTNR1B (128803599): melatonin receptor type 1B [K04286]
* S1PR1 (128811753): sphingosine 1-phosphate receptor 1 [K04288]
* LPAR1 (128821755): lysophosphatidic acid receptor 1 [K04289]
* S1PR2 (128821342): sphingosine 1-phosphate receptor 2 [K04292]
* S1PR4 (128819283): sphingosine 1-phosphate receptor 4 [K04293]
* RXFP1 (128806835): relaxin family peptide receptor 1 [K04306]
* 128808635: prolactin releasing hormone receptor [K04314]
* PRLHR (128811064): prolactin releasing hormone receptor [K04314]
* 128816811: melanin-concentrating hormone receptor 1 [K04320]
* CYSLTR1 (128814413): cysteinyl leukotriene receptor 1 [K04322]
* CYSLTR2 (128803646): cysteinyl leukotriene receptor 2 [K04323]
* PTGDR (128808934): prostaglandin D2 receptor [K04332]
* CRHR2 (128806502): corticotropin releasing hormone receptor 2 [K04579]
* GLP2R (128816902): glucagon-like peptide 2 receptor [K04582]
* GHRHR (128808950): growth hormone releasing hormone receptor [K04584]
* PTH1R (128814745): parathyroid hormone receptor 1 [K04585]
* 128819762: parathyroid hormone receptor 1 [K04585]
* SCTR (128809876): secretin receptor [K04588]
* VIPR1 (128817807): vasoactive intestinal peptide receptor 1 [K04589]
* 128817869: vasoactive intestinal peptide receptor 1 [K04589]
* GRM5 (128804008): metabotropic glutamate receptor 5 [K04604]
* GRM2 (128813842): metabotropic glutamate receptor 2 [K04605]
* GRM3 (128807893): metabotropic glutamate receptor 3 [K04606]
* GRM4 (128818768): metabotropic glutamate receptor 4 [K04607]
* 128821019: metabotropic glutamate receptor 6 [K04608]
* GRM7 (128813797): metabotropic glutamate receptor 7 [K04609]
* GABBR2 (128806841): gamma-aminobutyric acid type B receptor [K04615]
* GPR156 (128803837): gamma-aminobutyric acid type B receptor-like [K04617]
* CHRNA1 (128809899): nicotinic acetylcholine receptor alpha-1 [K04803]
* CHRNA2 (128802749): nicotinic acetylcholine receptor alpha-2 [K04804]
* CHRNA3 (128813421): nicotinic acetylcholine receptor alpha-3 [K04805]
* CHRNA4 (128815794): nicotinic acetylcholine receptor alpha-4 [K04806]
* CHRNA5 (128813420): nicotinic acetylcholine receptor alpha-5 [K04807]
* 128821792: nicotinic acetylcholine receptor alpha-6 [K04808]
* CHRNA10 (128822350): nicotinic acetylcholine receptor alpha-10 [K04811]
* CHRNB2 (128820370): nicotinic acetylcholine receptor beta-2 [K04813]
* CHRNB3 (128821959): nicotinic acetylcholine receptor beta-3 [K04814]
* CHRNB4 (128813419): nicotinic acetylcholine receptor beta-4 [K04815]
* CHRND (128812242): nicotinic acetylcholine receptor delta [K04816]
* CHRNG (128812124): nicotinic acetylcholine receptor gamma [K04818]
* LEPR (128811814): leptin receptor [K05062]
* GHR (128821703): growth hormone receptor [K05080]
* PRLR (128821776): prolactin receptor [K05081]
* GABRA5 (128803339): gamma-aminobutyric acid receptor subunit alpha [K05175]
* GABRA2 (128806323): gamma-aminobutyric acid receptor subunit alpha [K05175]
* GABRA4 (128806470): gamma-aminobutyric acid receptor subunit alpha [K05175]
* GABRA3 (128814434): gamma-aminobutyric acid receptor subunit alpha [K05175]
* GABRA6 (128814736): gamma-aminobutyric acid receptor subunit alpha [K05175]
* GABRA1 (128814840): gamma-aminobutyric acid receptor subunit alpha [K05175]
* GABRB3 (128803340): gamma-aminobutyric acid receptor subunit beta [K05181]
* GABRB1 (128806739): gamma-aminobutyric acid receptor subunit beta [K05181]
* GABRB2 (128814853): gamma-aminobutyric acid receptor subunit beta [K05181]
* GABRD (128818259): gamma-aminobutyric acid receptor subunit delta [K05184]
* GABRG3 (128803324): gamma-aminobutyric acid receptor subunit gamma [K05186]
* GABRG1 (128806324): gamma-aminobutyric acid receptor subunit gamma [K05186]
* GABRG2 (128814839): gamma-aminobutyric acid receptor subunit gamma [K05186]
* 128810674: gamma-aminobutyric acid receptor subunit pi [K05189]
* GABRP (128814952): gamma-aminobutyric acid receptor subunit pi [K05189]
* 128814355: gamma-aminobutyric acid receptor subunit theta [K05192]
* GLRA1 (128814994): glycine receptor alpha-1 [K05193]
* GLRA2 (128804129): glycine receptor alpha-2 [K05194]
* GLRA3 (128806325): glycine receptor alpha-3 [K05195]
* GRIA1 (128814734): glutamate receptor 1 isoform X1 [K05197]
* GRIA2 (128806001): glutamate receptor 2 [K05198]
* GRIA3 (128814308): glutamate receptor 3 [K05199]
* GRIA4 (128803207): glutamate receptor 4 [K05200]
* 128803323: glutamate receptor, ionotropic kainate 1 [K05201]
* GRIK2 (128804887): glutamate receptor, ionotropic kainate 2 [K05202]
* GRIK3 (128818893): glutamate receptor, ionotropic kainate 3 [K05203]
* GRIK4 (128818021): glutamate receptor, ionotropic kainate 4 [K05204]
* GRID2 (128806699): glutamate receptor delta-2 subunit [K05207]
* GRIN1 (128817596): glutamate receptor ionotropic, NMDA 1 [K05208]
* GRIN2A (128815325): glutamate receptor ionotropic, NMDA 2A [K05209]
* GRIN2C (128816794): glutamate receptor ionotropic, NMDA 2C [K05211]
* 128803015: glutamate receptor ionotropic, NMDA 2D [K05212]
* GRIN3B (128819286): glutamate receptor ionotropic, NMDA 3B [K05214]
* P2RX3 (128808504): P2X purinoceptor 3 [K05217]
* P2RX5 (128817419): P2X purinoceptor 5 [K05219]
* P2RX6 (128816193): P2X purinoceptor 6 [K05221]
* TRPV1 (128817325): transient receptor potential cation channel subfamily V member 1 [K05222]
* NMB (128813344): neuromedin B [K05223]
* APLN (128814448): apelin [K05225]
* CCK (128811660): cholecystokinin [K05226]
* NPY (128804572): neuropeptide Y [K05232]
* SST (128812127): somatostatin [K05237]
* TAC1 (128809008): tachykinin 1 [K05239]
* 128806343: arginine vasopressin [K05242]
* GAL (128809087): galanin [K05244]
* CRH (128812468): corticotropin-releasing hormone [K05256]
* GCG (128810117): glucagon [K05259]
* ADCYAP1 (128817457): pituitary adenylate cyclase-activating polypeptide [K05262]
* VIP (128805072): vasoactive intestinal peptide [K05264]
* MLNR (128803527): motilin receptor [K05266]
* 128817928: prolactin-releasing peptide [K05269]
* LEP (128807073): leptin [K05424]
* 128819893: growth hormone [K05438]
* 128807617: prolactin [K05439]
* PRL (128811772): prolactin [K05439]
* NR3C1 (128814791): glucocorticoid receptor [K05771]
* THRB (128810138): thyroid hormone receptor beta [K08362]
* RXFP3 (128822273): relaxin family peptide receptor 3 [K08397]
* CGA (128805850): glycoprotein hormones alpha chain [K08522]
* PDYN (128815724): proenkephalin B (prodynorphin) [K15840]
* PGRMC2 (128806927): membrane-associated progesterone receptor component [K17278]
* PGRMC1 (128814362): membrane-associated progesterone receptor component [K17278]
* 128809689: Ly-6/uPAR domain-containing protein 6 [K25367]
* NMS (128804121): neuromedin S [K25690]
